Pathway: RNA degradation - Entomomonas asaccharolytica
KEGG pathway eaz03018
Organism: Entomomonas asaccharolytica (Prokaryotes > Bacteria > other Gammaproteobacteria > Entomomonas)
Derived from the reference map by orthology, which does not show that the pathway is active here.
Class: Genetic Information Processing > Folding, sorting and degradation

Genes:
- rppH (JHT90_11145): RNA pyrophosphohydrolase [K08311; EC 3.6.1.-]
- rne (JHT90_03840): ribonuclease E [K08300; EC 3.1.26.12]
- rhlB (JHT90_05585): ATP-dependent RNA helicase RhlB [K03732; EC 5.6.2.7]
- eno (JHT90_14535): phosphopyruvate hydratase [K01689; EC 4.2.1.11]
- pnp (JHT90_04055): polyribonucleotide nucleotidyltransferase [K00962; EC 2.7.7.8]
- JHT90_12770: DEAD/DEAH box helicase [K11927; EC 5.6.2.7]
- rnr (JHT90_07605): ribonuclease R [K12573; EC 3.1.13.1]
- JHT90_12895: DEAD/DEAH box helicase [K05592; EC 5.6.2.7]
- recQ (JHT90_10695): DNA helicase RecQ [K03654; EC 5.6.2.4]
- rho (JHT90_13635): transcription termination factor Rho [K03628]
- dnaK (JHT90_14515): molecular chaperone DnaK [K04043]
- groL (JHT90_01370): chaperonin GroEL [K04077; EC 5.6.1.7]
- hfq (JHT90_13755): RNA chaperone Hfq [K03666]
- ppk1 (JHT90_12860): polyphosphate kinase 1 [K00937; EC 2.7.4.1]
- ppk2 (JHT90_00650): polyphosphate kinase 2 [K22468; EC 2.7.4.34]
- pcnB (JHT90_01270): polynucleotide adenylyltransferase PcnB [K00970; EC 2.7.7.19]
